Pathway: Glycerolipid metabolism - Lentisphaerota bacterium zth2
KEGG pathway lbv00561
Organism: Lentisphaerota bacterium zth2 (Prokaryotes > Bacteria > Lentisphaerota > unclassified Lentisphaerota)
Genes are placed on KEGG's reference pathway by orthology. The organism may not use every step.
Only part of this genome's gene assignments is listed here.
Class: Metabolism > Lipid metabolism

## Reactions
- Glycerol => sn-Glycerol 3-phosphate. ATP + Glycerol <=> ADP + sn-Glycerol 3-phosphate (R00847, EC 2.7.1.30). Catalysed by glycerol kinase: glpK (JYG24_02065).
- Acyl phosphate + sn-Glycerol 3-phosphate => 1-Acyl-sn-glycerol 3-phosphate. Acyl phosphate + sn-Glycerol 3-phosphate <=> 1-Acyl-sn-glycerol 3-phosphate + Orthophosphate (R12241, EC 2.3.1.275). Catalysed by acyl phosphate:glycerol-3-phosphate acyltransferase: plsY (JYG24_11030).
- D-Glyceraldehyde <=> D-Glycerate. D-Glyceraldehyde + NAD+ + H2O <=> D-Glycerate + NADH + H+ (R01752, EC 1.2.1.3). Catalysed by aldehyde dehydrogenase (NAD+): JYG24_09740.
- Acyl-[acyl-carrier protein] => Acyl phosphate. Acyl-[acyl-carrier protein] + Orthophosphate <=> Acyl phosphate + Acyl-carrier protein (R12240, EC 2.3.1.274). Catalysed by phosphate acyltransferase: plsX (JYG24_07530).
